A KEGG organism pathway
Organism: Anarhichas minor (spotted wolffish) (Eukaryotes > Animals > Fishes > other Teleostei)
Genes are placed on KEGG's reference pathway by orthology. The organism may not use every step.
Only part of this genome's gene assignments is listed here.

## Genes
cftr (142947803): cystic fibrosis transmembrane conductance regulator [K05031; EC 5.6.1.6]
abcc8 (142947960): ATP-binding cassette subfamily C (CFTR/MRP) member 8 [K05032]
142948361: ATP-binding cassette, subfamily A (ABC1), member 1 [K05641]
abca1b (142964681): ATP-binding cassette, subfamily A (ABC1), member 1 [K05641]
abca4a (142947551): ATP-binding cassette, subfamily A (ABC1), member 4 [K05644]
142956212: ATP-binding cassette, subfamily A (ABC1), member 4 [K05644]
abcb4 (142969190): ATP-binding cassette, subfamily B (MDR/TAP), member 1 [K05658; EC 7.6.2.2]
abcb6a (142952637): ATP-binding cassette, subfamily B (MDR/TAP), member 6 [K05661]
abcb6b (142971684): ATP-binding cassette, subfamily B (MDR/TAP), member 6 [K05661]
abcb7 (142963215): ATP-binding cassette, subfamily B (MDR/TAP), member 7 [K05662]
abcc1 (142939161): ATP-binding cassette, subfamily C (CFTR/MRP), member 1 [K05665; EC 7.6.2.3]
abcc6a (142948722): ATP-binding cassette, subfamily C (CFTR/MRP), member 1 [K05665; EC 7.6.2.3]
abcc3 (142951522): ATP-binding cassette, subfamily C (CFTR/MRP), member 3 [K05667]
142962444: ATP-binding cassette, subfamily C (CFTR/MRP), member 5 [K05668]
abcc10 (142949886): ATP-binding cassette, subfamily C (CFTR/MRP), member 10 [K05674]
abcd2 (142971037): ATP-binding cassette, subfamily D (ALD), member 2 [K05676; EC 7.6.2.4]
abcd3a (142942390): ATP-binding cassette, subfamily D (ALD), member 3 [K05677; EC 7.6.2.4]
abcd4 (142941660): ATP-binding cassette, subfamily D (ALD), member 4 [K05678; EC 7.6.2.8]
abcg1 (142932528): ATP-binding cassette, subfamily G (WHITE), member 1 [K05679]
142941089: ATP-binding cassette, subfamily G (WHITE), member 4 [K05680]
abcg4a (142960422): ATP-binding cassette, subfamily G (WHITE), member 4 [K05680]

Name of this pathway: ABC transporters - Anarhichas minor (spotted wolffish)
KEGG pathway amir02010
Class: Environmental Information Processing > Membrane transport
